RNA processing > RNA homeostasis > NGD No-Go Decay > DOM34-HBS1 aberrant mRNA detection complex > GTPase component HBS1/SPL33/SKI7
Zea mays, MapMan bin assignment (MapMan store resource 537)

Identifier: 16.4.7.1.2
Parent bin: RNA processing > RNA homeostasis > NGD No-Go Decay > DOM34-HBS1 aberrant mRNA detection complex

Genes assigned to this bin (2):
- LOC103645758 (HBS1-like protein)
- LOC103642014 (HBS1-like protein)
